IMP biosynthesis via salvage pathway in Sipha flava

Class: Purine metabolism. Proteins placed by automatic annotation (unreviewed entries).

Sub-pathway: IMP from AMP
Step 1 of 1: AMP deaminase (EC 3.5.4.6). Genes: LOC112688989 (A0A8B8G4T3)
  AMP + H2O + H(+) = IMP + NH4(+) [RHEA:14777]

Not placed at a step:
Other members. Genes: LOC112688989 (A0A8B8G6A1)
